Guanine degradation in Lampropedia cohaerens

Class: Purine metabolism. Proteins placed by automatic annotation (unreviewed entries).

Sub-pathway: xanthine from guanine
Step 1 of 1: guanine deaminase (EC 3.5.4.3). Genes: AAV94_04155 (A0A0U1Q1D3)
  guanine + H2O + H(+) = xanthine + NH4(+) [RHEA:14665]
